Organism: Blautia pseudococcoides. Proteins placed by automatic annotation (unreviewed entries).

Other members. Genes: A4V09_21860 (A0A1C7IL03)

Pathway: L-methionine biosynthesis via salvage pathway (amino-acid biosynthesis) in Blautia pseudococcoides.
